# alpha-Linolenic acid metabolism - Leucobacter denitrificans
KEGG pathway ldn00592
Organism: Leucobacter denitrificans (Prokaryotes > Bacteria > Actinomycetota > Leucobacter)
Projected from a reference pathway through KEGG orthologs, so not all of it need apply to this organism.
Class: Metabolism > Lipid metabolism

## Reactions
  OPC8-CoA => trans-2-Enoyl-OPC8-CoA. OPC8-CoA + FAD <=> trans-2-Enoyl-OPC8-CoA + FADH2 (R07888, EC 1.3.3.6). Catalysed by acyl-CoA oxidase: H9L06_09675.
  3-Oxo-OPC8-CoA => OPC6-CoA. OPC6-CoA + Acetyl-CoA <=> CoA + 3-Oxo-OPC8-CoA (R07891, EC 2.3.1.16). Catalysed by acetyl-CoA acyltransferase: H9L06_02030.
  OPC6-CoA => trans-2-Enoyl-OPC6-CoA. OPC6-CoA + FAD <=> trans-2-Enoyl-OPC6-CoA + FADH2 (R07892, EC 1.3.3.6). Catalysed by acyl-CoA oxidase: H9L06_09675.
  3-Oxo-OPC6-CoA => OPC4-CoA. OPC4-CoA + Acetyl-CoA <=> CoA + 3-Oxo-OPC6-CoA (R07895, EC 2.3.1.16). Catalysed by acetyl-CoA acyltransferase: H9L06_02030.
  OPC4-CoA => trans-2-Enoyl-OPC4-CoA. OPC4-CoA + FAD <=> trans-2-Enoyl-OPC4-CoA + FADH2 (R07896, EC 1.3.3.6). Catalysed by acyl-CoA oxidase: H9L06_09675.
  3-Oxo-OPC4-CoA => (+)-7-Isojasmonic acid CoA. (+)-7-Isojasmonic acid CoA + Acetyl-CoA <=> CoA + 3-Oxo-OPC4-CoA (R07899, EC 2.3.1.16). Catalysed by acetyl-CoA acyltransferase: H9L06_02030.
